Organism: Corynebacterium spheniscorum. Proteins placed by automatic annotation (unreviewed entries).

Other members. Genes: lspA (SAMN05660282_00757, A0A1I2RDN3)

Pathway: lipoprotein biosynthesis (signal peptide cleavage) (protein modification) in Corynebacterium spheniscorum.
